NAD biosynthesis I (from aspartate)

Organism: Oryza sativa japonica Nipponbare
Source: RiceCyc 3.0 (computationally predicted pathway/genome database)

Reaction steps:
1. O2 + L-aspartate => H2O2 + iminoaspartate (EC 1.4.3.-; L-ASPARTATE-OXID-RXN)
   enzyme: L-aspartate oxidase, encoded by LOC_Os02g04170.1 (LOC_OS02G04170.1)
2. iminoaspartate + dihydroxy-acetone-phosphate => quinolinate + 2 H2O + phosphate (EC 2.5.1.72; QUINOLINATE-SYNTHA-RXN)
   enzyme: quinolinate synthetase A protein, expressed, encoded by LOC_Os12g19304.1 (LOC_OS12G19304.1)
3. 5-phosphoribosyl 1-pyrophosphate + quinolinate => CO2 + diphosphate + nicotinate nucleotide (EC 2.4.2.19; QUINOPRIBOTRANS-RXN)
   enzyme: nicotinate-nucleotide diphosphorylase (carboxylating), encoded by LOC_Os09g38060.1 (LOC_OS09G38060.1)
4. ATP + nicotinate nucleotide => diphosphate + deamido-NAD (EC 2.7.7.18; NICONUCADENYLYLTRAN-RXN)
   no enzyme is linked to this step in the database
5. ammonia + ATP + deamido-NAD => AMP + diphosphate + NAD+ (EC 6.3.1.5; NAD-SYNTH-NH3-RXN)
   no enzyme is linked to this step in the database
6. ATP + deamido-NAD + L-glutamine + H2O => L-glutamate + AMP + diphosphate + NAD+ (EC 6.3.5.1; NAD-SYNTH-GLN-RXN)
   enzyme: hydrolase, acting on carbon-nitrogen (but not peptide) bonds, encoded by LOC_Os07g07260.1 (LOC_OS07G07260.1)
   follows step 4

Genes (4): LOC_Os02g04170.1, LOC_Os12g19304.1, LOC_Os09g38060.1, LOC_Os07g07260.1

Identifier: PYRIDNUCSYN-PWY
Pathway class: NAD Biosynthesis
Linked pathways: nicotinate nucleotide -> pyridine nucleotide cycling (plants); NAD+ -> NAD/NADH phosphorylation and dephosphorylation
Expected taxonomic range: Eukaryota; Bacteria
Evidence: computational
